Organism: Setaria italica

Inferred computationally, by protein orthology, from the curated rice pathway; names of forms and residue numbers follow that pathway's proteins.

Steps, following the curated links (steps without a link are placed after those that make their inputs):

Step 1: 2-dehydro-3-deoxyphosphoheptonate aldolase
Inputs: D-erythrose-4-phosphate + H2O + PEP
Outputs: 3-deoxy-D-arabino-heptulosonate-7-phosphate + Pi
Location: plastid stroma
Catalyst: 3-deoxy-7-phosphoheptulonate synthase, 3-deoxy-7-phosphoheptulonate synthase activity (EC 2.5.1.54)
Where:
  PEP = phosphonatoenolpyruvate
  3-deoxy-D-arabino-heptulosonate-7-phosphate = 7-phospho-2-dehydro-3-deoxy-D-arabino-heptonic acid
  3-deoxy-7-phosphoheptulonate synthase = any of LOC101775939, SETIT_040258mg, LOC101761273, LOC101783045
Followed by: step 2

Step 2: 3-dehydroquinate synthase
Inputs: 3-deoxy-D-arabino-heptulosonate-7-phosphate
Outputs: 3DHQ + Pi
Location: plastid stroma
Catalyst: LOC101782627, 3-dehydroquinate synthase activity (EC 4.2.3.4)
Where:
  3DHQ = 3-dehydroquinate
Followed by: step 3

Step 3: 3-dehydroquinate dehydratase
Inputs: 3DHQ
Outputs: 3-dehydro-shikimate + H2O
Location: plastid stroma
Catalyst: LOC101770856, 3-dehydroquinate dehydratase activity (EC 4.2.1.10)
Where:
  3-dehydro-shikimate = 3-dehydroshikimic acid
Followed by: step 4

Step 4: Shikimate 5-dehydrogenase
Inputs: 3-dehydro-shikimate + NADPH
Outputs: SKM + NADP+
Location: plastid stroma
Catalyst: LOC101770856, shikimate 3-dehydrogenase (NADP+) activity (EC 1.1.1.25)
Where:
  SKM = shikimic acid
Followed by: step 5

Step 5: shikimate-kinase
Inputs: SKM + ATP
Outputs: SKMP + ADP
Location: plastid stroma
Catalyst: Shikimate kinase, shikimate kinase activity (EC 2.7.1.71)
Where:
  SKMP = 3-phosphoshikimic acid
  Shikimate kinase = any of LOC101754017, LOC101773967, LOC101770338, LOC101783341, LOC101763374

Step 6: Chorismate synthase
Inputs: 5-enolpyruvyl-shikimate-3-phosphate + Pi
Outputs: CRSM
Location: plastid stroma
Catalyst: LOC101786190, chorismate synthase activity (EC 4.2.3.5)
Where:
  5-enolpyruvyl-shikimate-3-phosphate = 5-O-(1-carboxyvinyl)-3-phosphoshikimic acid
  CRSM = chorismic acid

Participating genes (12): LOC101754017, LOC101761273, LOC101763374, LOC101770338, LOC101770856, LOC101773967, LOC101775939, LOC101782627, LOC101783045, LOC101783341, LOC101786190, SETIT_040258mg

These steps make up the pathway: Chorismate biosynthesis
Plant Reactome R-SIT-1119430; GO: chorismate biosynthetic process (GO:0009423)

Part of: Amino acid biosynthesis